1-deoxy-D-xylulose 5-phosphate biosynthesis in Pluralibacter gergoviae

Class: Metabolic intermediate biosynthesis. Proteins placed by automatic annotation (unreviewed entries).

Sub-pathway: 1-deoxy-D-xylulose 5-phosphate from D-glyceraldehyde 3-phosphate and pyruvate
Step 1 of 1: 1-deoxy-D-xylulose-5-phosphate synthase (EC 2.2.1.7). Genes: dxs (ABW06_08740, A0A0J5KBY0)
  D-glyceraldehyde 3-phosphate + pyruvate + H(+) = 1-deoxy-D-xylulose 5-phosphate + CO2 [RHEA:12605]
